MapMan bin: Nutrient uptake > transition metal homeostasis > uptake systems > reduction-based strategy > iron/zinc/manganese/cobalt cation transporter (IRT)
Species: Arabidopsis thaliana
Database: MapMan bin assignment (MapMan store resource 532)
Identifier: 25.4.1.1.2
Parent bin: Nutrient uptake > transition metal homeostasis > uptake systems > reduction-based strategy

Genes assigned to this bin (2):
- IRT1 (iron-regulated transporter 1)
- IRT2 (iron regulated transporter 2)
